Organism: Catenaria anguillulae PL171. Proteins placed by automatic annotation (unreviewed entries).

Sub-pathway: AMP from IMP
Step 2 of 2: adenylosuccinate lyase (EC 4.3.2.2). Genes: BCR44DRAFT_34944 (A0A1Y2HXX5)
  (2S)-2-[5-amino-1-(5-phospho-beta-D-ribosyl)imidazole-4-carboxamido]succinate = 5-amino-1-(5-phospho-beta-D-ribosyl)imidazole-4-carboxamide + fumarate [RHEA:23920]
  N(6)-(1,2-dicarboxyethyl)-AMP = fumarate + AMP [RHEA:16853]

Pathway: AMP biosynthesis via de novo pathway (purine metabolism) in Catenaria anguillulae PL171.
